NLRC3: predicted functional interactions
Reactome functional interaction network. Organism: Homo sapiens.

- NLRC3 has a predicted functional interaction (classifier score) with CD3G (0.88), LCK (0.89), ZAP70 (0.90).